A KEGG organism pathway
Organism: Antrostomus carolinensis (chuck-will's-widow) (Eukaryotes > Animals > Birds > other Neoaves)
Genes are placed on KEGG's reference pathway by orthology. The organism may not use every step.
Only part of this genome's gene assignments is listed here.

## Reaction sequence 1
Step 1: D-Glucose 1-phosphate => UDP-glucose. UTP + D-Glucose 1-phosphate <=> Diphosphate + UDP-glucose (R00289, EC 2.7.7.9). Catalysed by UTP--glucose-1-phosphate uridylyltransferase: UGP2 (104532605).
Step 2: UDP-glucose => UDP-glucuronate. UDP-glucose + H2O + 2 NAD+ <=> UDP-glucuronate + 2 NADH + 2 H+ (R00286, EC 1.1.1.22). Catalysed by UDPglucose 6-dehydrogenase: UGDH (104525480).
Step 3: UDP-glucuronate <=> beta-D-Glucuronoside. UDP-glucuronate + ROH <=> UDP + beta-D-Glucuronoside (R01383, EC 2.4.1.17). Catalysed by glucuronosyltransferase: 104520268, 104520317, 104521567, 104527943, 114818829.
Step 4: beta-D-Glucuronoside => D-Glucuronate. H2O + beta-D-Glucuronoside <=> D-Glucuronate + Alcohol (R01478, EC 3.2.1.31). Catalysed by beta-glucuronidase: GUSB (104522467); klotho: KL (104517503).
Step 5: D-Glucuronate <=> L-Gulonate. L-Gulonate + NADP+ <=> D-Glucuronate + NADPH + H+ (R01481, EC 1.1.1.2). Catalysed by alcohol dehydrogenase (NADP+): AKR1A1 (104528055).
Step 6: L-Gulonate <=> L-Gulono-1,4-lactone. L-Gulono-1,4-lactone + H2O <=> L-Gulonate (R02933, EC 3.1.1.17). Catalysed by gluconolactonase: 104523587, 104523589.
Step 7: L-Gulono-1,4-lactone => Ascorbate. L-Gulono-1,4-lactone + Oxygen <=> L-xylo-Hexulonolactone + Hydrogen peroxide (R03184, EC 1.1.3.8). Catalysed by L-gulonolactone oxidase: 104518975. Then: Ascorbate <=> L-xylo-Hexulonolactone (R00647). Non-enzymatic. Alternatively: L-Gulono-1,4-lactone + Oxygen <=> Ascorbate + Hydrogen peroxide (R10053, EC 1.1.3.8). Catalysed by L-gulonolactone oxidase: 104518975.

## Further reactions
  UDP-glucuronate => D-Glucuronate. UDP-glucuronate + H2O <=> UDP + D-Glucuronate (R08615, EC 2.4.1.17). Catalysed by glucuronosyltransferase: 104520268, 104520317, 104521567, 104527943, 114818829.
  D-Glucuronolactone <=> D-Glucarate. D-Glucuronolactone + NAD+ + 2 H2O <=> D-Glucarate + NADH + H+ (R02957, EC 1.2.1.3). Catalysed by aldehyde dehydrogenase (NAD+): ALDH2 (104521717), ALDH3A2 (104522050); aldehyde dehydrogenase family 9 member A1: ALDH9A1 (104528703); aldehyde dehydrogenase family 7 member A1: ALDH7A1 (104518968).
  2,5-Dioxopentanoate <=> 2-Oxoglutarate. 2,5-Dioxopentanoate + NADP+ + H2O <=> 2-Oxoglutarate + NADPH + H+ (R00264, EC 1.2.1.3). Catalysed by aldehyde dehydrogenase (NAD+): ALDH2, ALDH3A2.

The pathway described above: Ascorbate and aldarate metabolism - Antrostomus carolinensis (chuck-will's-widow)
KEGG pathway acar00053
Class: Metabolism > Carbohydrate metabolism

## Modules complete in this genome
  Ascorbate biosynthesis, animals, glucose-1P => ascorbate (M00129)
